Sdc2
Organism: Mus musculus (translated from human by orthology)
Modification: phosphorylation
Evidence: text mining, prediction, high-throughput screens or automatic expansion of pathway diagrams; not curated as such by hand; the effect may be indirect
Protein name: Syndecan-2

Proteins and sites reported downstream:
- Mapk8: Thr183 [NCI-PID; PMID 15936998]; Tyr185 [NCI-PID; PMID 15936998]
- Src: Tyr418 [REACH; PMID 22471946]; Tyr424 [REACH; PMID 22471946]